CTP biosynthesis via de novo pathway in Aspergillus ochraceoroseus

Class: Pyrimidine metabolism. Proteins placed by automatic annotation (unreviewed entries).

Sub-pathway: CTP from UDP
Step 2 of 2: CTP synthase (glutamine hydrolyzing) (EC 6.3.4.2). Genes: AOCH_005257 (A0A0F8WV84)
  UTP + L-glutamine + ATP + H2O = CTP + L-glutamate + ADP + phosphate + 2 H(+) [RHEA:26426]
